Organism: Schrenkiella parvula
Source: MapMan bin assignment (PLAZA 5.0)

Alpha subcomplex (13):
Sp1g03460, Sp2g18390, Sp3g02140, Sp3g05220, Sp3g07060, Sp3g10480, Sp3g33600, Sp4g15520, Sp4g28590, Sp6g15000, Sp6g25590, Sp6g34890, Sp7g25950

Carbonic anhydrase component (3):
Sp1g34390 Sp1g17430 Sp2g30220

Component CAL (2):
Sp5g13330, Sp2g26590

Beta subcomplex (12):
Sp2g13460, Sp7g32480, Sp4g24480, Sp3g16520, Sp5g31350, Sp7g15010, Sp1g36030, Sp5g04900, Sp2g13760, Sp4g13950, Sp1g12820, Sp2g12300

Component NduFS4 (1):
Sp2g29060

Component NduFS5 (2):
Sp5g00730, Sp4g29630

Component NduFS6 (1):
Sp3g02110

Component NDUFC1 (2):
Sp6g00620, Sp7g35520

Component NDUFC2 (1):
Sp7g18580

Component P1 (1):
Sp5g22300

Component P2 (1):
Sp4g10520

MapMan bin: Cellular respiration > oxidative phosphorylation > NADH dehydrogenase complex > non-core modules
Identifier: 2.4.1.4
Parent bin: Cellular respiration > oxidative phosphorylation > NADH dehydrogenase complex
Child terms with annotated genes: Cellular respiration > oxidative phosphorylation > NADH dehydrogenase complex > non-core modules > alpha subcomplex (13); Cellular respiration > oxidative phosphorylation > NADH dehydrogenase complex > non-core modules > carbonic anhydrase component (gamma-CA) (3); Cellular respiration > oxidative phosphorylation > NADH dehydrogenase complex > non-core modules > component CAL (2); Cellular respiration > oxidative phosphorylation > NADH dehydrogenase complex > non-core modules > beta subcomplex (12); Cellular respiration > oxidative phosphorylation > NADH dehydrogenase complex > non-core modules > component NduFS4 (1); Cellular respiration > oxidative phosphorylation > NADH dehydrogenase complex > non-core modules > component NduFS5 (2); Cellular respiration > oxidative phosphorylation > NADH dehydrogenase complex > non-core modules > component NduFS6 (1); Cellular respiration > oxidative phosphorylation > NADH dehydrogenase complex > non-core modules > component NDUFC1 (2); Cellular respiration > oxidative phosphorylation > NADH dehydrogenase complex > non-core modules > component NDUFC2 (1); Cellular respiration > oxidative phosphorylation > NADH dehydrogenase complex > non-core modules > component P1 (1); Cellular respiration > oxidative phosphorylation > NADH dehydrogenase complex > non-core modules > component P2 (1)
